GMP biosynthesis in Dinoponera quadriceps

Class: Purine metabolism. Proteins placed by automatic annotation (unreviewed entries).

Other members. Genes: LOC106749174 (A0A6P3XZ65)
